L-tryptophan degradation via kynurenine pathway in Pseudosporangium ferrugineum

Class: Amino-acid degradation. Proteins placed by automatic annotation (unreviewed entries).

Sub-pathway: L-kynurenine from L-tryptophan
Step 1 of 2: tryptophan 2,3-dioxygenase (EC 1.13.11.11). Genes: kynA (CLV70_11517, A0A2T0RQA8)
  L-tryptophan + O2 = N-formyl-L-kynurenine [RHEA:24536]
